Protein lipoylation via exogenous pathway in Paenibacillus stellifer

Class: Protein modification. Proteins placed by automatic annotation (unreviewed entries).

Sub-pathway: protein N(6)-(lipoyl)lysine from lipoate
Step 1 of 2: lipoate--protein ligase (EC 6.3.1.20). Genes: PSTEL_07165 (A0A089LS68)
  L-lysyl-[lipoyl-carrier protein] + (R)-lipoate + ATP = N(6)-[(R)-lipoyl]-L-lysyl-[lipoyl-carrier protein] + AMP + diphosphate + H(+) [RHEA:49288]
